A KEGG organism pathway
Organism: Chionomys nivalis (European snow vole) (Eukaryotes > Animals > Mammals > Rodents)
Genes are placed on KEGG's reference pathway by orthology. The organism may not use every step.
Only part of this genome's gene assignments is listed here.

Interactions and regulation (reference wiring, genes placed by orthology):
Key: -> activation, -| inhibition, => induced expression, =| repressed expression, --- binding, -+- dissociation, ..> indirect effect, -/- lost interaction, ... state change.
Tradd -> Traf2
Traf2 -> Sphk2/Sphk1 (indirect effect)
Peroxynitrite -> Smpd1 (indirect effect)
Adenosine -> Adora1/Bdkrb2/Oprd1
Adora1/Bdkrb2/Oprd1 -> Gnai1/Gnai2/Gnai3
Gnai1/Gnai2/Gnai3 -> Plcb3 group (Plcb3, Plcb4, Plcb1, Plcb2)
Plcb3 group -> Prkce (indirect effect)
Prkce -> Sphk2/Sphk1
Fcer1a/Fcer1g --- Fyn
Fyn -> Gab2
Gab2 -> Pik3ca group (Pik3ca, Pik3cb, Pik3cd, Pik3r2, Pik3r3, Pik3r1)
Pik3ca group -> Phosphatidylinositol-3,4,5-trisphosphate
Phosphatidylinositol-3,4,5-trisphosphate -> Pld1/Pld2
Pld1/Pld2 -> Sphk2/Sphk1
N-Acylsphingosine -> Ctsd; Map3k5; Prkcz; Ppp2cb group (Ppp2cb, Ppp2ca, Ppp2r1a, Ppp2r1b, Ppp2r2c, Ppp2r2d, Ppp2r2a, Ppp2r2b, Ppp2r3a, Ppp2r3c, Ppp2r5d, Ppp2r5a, Ppp2r5b, Ppp2r5e, Ppp2r5c, 130886701 [PPP2C])
Map3k5 -> Mapk8/Mapk10/Mapk9; Mapk12 group (Mapk12, Mapk11, Mapk14, Mapk13)
Mapk12 group -> Bax (indirect effect)
Mapk12 group -| Akt2/Akt3/Akt1
Akt2/Akt3/Akt1 -> Bcl2
Bcl2 --- Tp53
Mapk8/Mapk10/Mapk9 -> Bax (indirect effect)
Ctsd -> Bid (indirect effect)
Bid -> Bax
Prkcz -| Akt2/Akt3/Akt1
Ppp2cb group -| Akt2/Akt3/Akt1; Bcl2 (dephosphorylation)
Mapk1/Mapk3 -> Sphk2/Sphk1
Sphingosine 1-phosphate -> S1pr1; S1pr2; S1pr5
S1pr2 -> Gnai1/Gnai2/Gnai3; 130879335 [GNAQ]; Gna13
Gnai1/Gnai2/Gnai3 -> Hras/Kras/Nras; Pik3ca group
Hras/Kras/Nras -> Raf1
Raf1 -> Map2k1 (phosphorylation)
Map2k1 -> Mapk1/Mapk3 (phosphorylation)
Pik3ca group -> Rac1/Rac2
Phosphatidylinositol-3,4,5-trisphosphate -> Pdpk1
Pdpk1 -> Akt2/Akt3/Akt1
Akt2/Akt3/Akt1 -> Nos3 (phosphorylation)
Nos3 -> Nitric oxide
Plcb3 group -> D-myo-Inositol 1,4,5-trisphosphate; Diacylglycerol
Diacylglycerol -> Prkca/Prkcb/Prkcg
130879335 [GNAQ] -> Plcb3 group
S1pr1 -> Gnai1/Gnai2/Gnai3
S1pr5 -> Gnai1/Gnai2/Gnai3; Gna13
Rock1/Rock2 -> Nfkb1/Rela

Genes:
Sptlc3 (130881351): serine palmitoyltransferase [K00654; EC 2.3.1.50]
Sptlc2 (130882461): serine palmitoyltransferase [K00654; EC 2.3.1.50]
Sptlc1 (130885994): serine palmitoyltransferase [K00654; EC 2.3.1.50]
Pik3ca (130865845): phosphatidylinositol-4,5-bisphosphate 3-kinase catalytic subunit alpha/beta/delta [K00922; EC 2.7.1.153]
Pik3cb (130873443): phosphatidylinositol-4,5-bisphosphate 3-kinase catalytic subunit alpha/beta/delta [K00922; EC 2.7.1.153]
Pik3cd (130883854): phosphatidylinositol-4,5-bisphosphate 3-kinase catalytic subunit alpha/beta/delta [K00922; EC 2.7.1.153]
Pld1 (130865812): phospholipase D1/2 [K01115; EC 3.1.4.4]
Pld2 (130876770): phospholipase D1/2 [K01115; EC 3.1.4.4]
Ctsd (130880229): cathepsin D [K01379; EC 3.4.23.5]
Acer1 (130876585): alkaline ceramidase [K01441; EC 3.5.1.23]
Acer2 (130884026): alkaline ceramidase [K01441; EC 3.5.1.23]
Sgpl1 (130862282): sphinganine-1-phosphate aldolase [K01634; EC 4.1.2.27]
Bax (130868963): apoptosis regulator BAX [K02159]
Bcl2 (130874323): apoptosis regulator Bcl-2 [K02161]
Nfkb1 (130889425): nuclear factor NF-kappa-B p105 subunit [K02580]
Pik3r2 (130862594): phosphoinositide-3-kinase regulatory subunit alpha/beta/delta [K02649]
Pik3r3 (130883455): phosphoinositide-3-kinase regulatory subunit alpha/beta/delta [K02649]
Pik3r1 (130887180): phosphoinositide-3-kinase regulatory subunit alpha/beta/delta [K02649]
Prkca (130876971): classical protein kinase C alpha type [K02677; EC 2.7.11.13]
Hras (130879458): GTPase HRas [K02833]
Tnf (130862300): tumor necrosis factor superfamily, member 2 [K03156]
Tradd (130863477): tumor necrosis factor receptor type 1-associated DEATH domain protein [K03171]
Traf2 (130864554): TNF receptor-associated factor 2 [K03173; EC 2.3.2.27]
Ppp2r1a (130870400): serine/threonine-protein phosphatase 2A regulatory subunit A [K03456]
Ppp2r1b (130873198): serine/threonine-protein phosphatase 2A regulatory subunit A [K03456]
Bdkrb2 (130882635): bradykinin receptor B2 [K03916]
Oprd1 (130883594): delta-type opioid receptor [K04213]
Adora1 (130874312): adenosine receptor A1 [K04265]
S1pr1 (130890189): sphingosine 1-phosphate receptor 1 [K04288]
S1pr2 (130873058): sphingosine 1-phosphate receptor 2 [K04292]
S1pr5 (130873205): sphingosine 1-phosphate receptor 5 [K04295]
Ppp2r2c (130875953): serine/threonine-protein phosphatase 2A regulatory subunit B [K04354]
Ppp2r2d (130879411): serine/threonine-protein phosphatase 2A regulatory subunit B [K04354]
Ppp2r2a (130884908): serine/threonine-protein phosphatase 2A regulatory subunit B [K04354]
Ppp2r2b (130886657): serine/threonine-protein phosphatase 2A regulatory subunit B [K04354]
Raf1 (130886275): RAF proto-oncogene serine/threonine-protein kinase [K04366; EC 2.7.11.1]
Map2k1 (130872680): mitogen-activated protein kinase kinase 1 [K04368; EC 2.7.12.2]
Mapk1 (130870805): mitogen-activated protein kinase 1/3 [K04371; EC 2.7.11.24]
Mapk3 (130879475): mitogen-activated protein kinase 1/3 [K04371; EC 2.7.11.24]
Ppp2cb (130862976): serine/threonine-protein phosphatase 2A catalytic subunit [K04382; EC 3.1.3.16]
Ppp2ca (130877471): serine/threonine-protein phosphatase 2A catalytic subunit [K04382; EC 3.1.3.16]
130886701: serine/threonine-protein phosphatase 2A catalytic subunit [K04382; EC 3.1.3.16]
Rac1 (130871553): Ras-related C3 botulinum toxin substrate 1 [K04392]
Map3k5 (130864650): mitogen-activated protein kinase kinase kinase 5 [K04426; EC 2.7.11.25]
Mapk8 (130874297): mitogen-activated protein kinase 8/9/10 (c-Jun N-terminal kinase) [K04440; EC 2.7.11.24]
Mapk10 (130875479): mitogen-activated protein kinase 8/9/10 (c-Jun N-terminal kinase) [K04440; EC 2.7.11.24]
Mapk9 (130876768): mitogen-activated protein kinase 8/9/10 (c-Jun N-terminal kinase) [K04440; EC 2.7.11.24]
Mapk12 (130888470): p38 MAP kinase [K04441; EC 2.7.11.24]
Mapk11 (130888694): p38 MAP kinase [K04441; EC 2.7.11.24]
Mapk14 (130890476): p38 MAP kinase [K04441; EC 2.7.11.24]
Mapk13 (130890636): p38 MAP kinase [K04441; EC 2.7.11.24]
Tp53 (130878343): tumor protein p53 [K04451]
Akt2 (130862153): RAC serine/threonine-protein kinase [K04456; EC 2.7.11.1]
Akt3 (130874822): RAC serine/threonine-protein kinase [K04456; EC 2.7.11.1]
Akt1 (130882484): RAC serine/threonine-protein kinase [K04456; EC 2.7.11.1]
Rock1 (130886490): Rho-associated protein kinase 1 [K04514; EC 2.7.11.39]
Gnai1 (130866963): guanine nucleotide-binding protein G(i) subunit alpha [K04630]
Gnai2 (130872781): guanine nucleotide-binding protein G(i) subunit alpha [K04630]
Gnai3 (130890223): guanine nucleotide-binding protein G(i) subunit alpha [K04630]
130879335: guanine nucleotide-binding protein G(q) subunit alpha [K04634]
Gna13 (130877727): guanine nucleotide-binding protein subunit alpha-13 [K04639]
Cers1 (130862553): sphingoid base N-stearoyltransferase [K04710; EC 2.3.1.299]
130874921: sphingolipid 4-desaturase/C4-monooxygenase [K04712; EC 1.14.19.17, 1.14.18.5]
Degs1 (130875232): sphingolipid 4-desaturase/C4-monooxygenase [K04712; EC 1.14.19.17, 1.14.18.5]
Degs2 (130882661): sphingolipid 4-desaturase/C4-monooxygenase [K04712; EC 1.14.19.17, 1.14.18.5]
Sgms1 (130879663): sphingomyelin synthase / ceramide phosphoethanolamine synthase / phosphatidylethanolamine phospholipase C [K04714; EC 2.7.8.27, 2.7.8.48, 3.1.4.62]
Sgms2 (130889664): sphingomyelin synthase / ceramide phosphoethanolamine synthase / phosphatidylethanolamine phospholipase C [K04714; EC 2.7.8.27, 2.7.8.48, 3.1.4.62]
Sgpp1 (130882197): sphingosine-1-phosphate phosphatase 1 [K04716; EC 3.1.3.114]
Sgpp2 (130870476): sphingosine-1-phosphate phosphotase 2 [K04717; EC 3.1.3.114]
Sphk2 (130868905): sphingosine kinase [K04718; EC 2.7.1.91]
Sphk1 (130878695): sphingosine kinase [K04718; EC 2.7.1.91]
Bid (130879000): BH3 interacting domain death agonist [K04726]
Rela (130880360): transcription factor p65 [K04735]
Abcc1 (130877134): ATP-binding cassette, subfamily C (CFTR/MRP), member 1 [K05665; EC 7.6.2.3]
Fyn (130890613): tyrosine-protein kinase Fyn [K05703; EC 2.7.10.2]
Plcb3 (130879697): phosphatidylinositol phospholipase C, beta [K05858; EC 3.1.4.11]
Plcb4 (130881153): phosphatidylinositol phospholipase C, beta [K05858; EC 3.1.4.11]
Plcb1 (130881178): phosphatidylinositol phospholipase C, beta [K05858; EC 3.1.4.11]
Plcb2 (130881701): phosphatidylinositol phospholipase C, beta [K05858; EC 3.1.4.11]
Pdpk1 (130877389): 3-phosphoinositide dependent protein kinase-1 [K06276; EC 2.7.11.1]
Kras (130872316): GTPase KRas [K07827]
Nras (130889791): GTPase NRas [K07828]
Rac2 (130888627): Ras-related C3 botulinum toxin substrate 2 [K07860]
Fcer1g (130874771): high affinity immunoglobulin epsilon receptor subunit gamma [K07983]
Fcer1a (130874564): high affinity immunoglobulin epsilon receptor subunit alpha [K08089]
Gab2 (130865343): GRB2-associated-binding protein 2 [K08091]
Ppp2r3a (130873914): serine/threonine-protein phosphatase 2A regulatory subunit B'' [K11583]
Ppp2r3c (130882393): serine/threonine-protein phosphatase 2A regulatory subunit B'' [K11583]
Ppp2r5d (130862246): serine/threonine-protein phosphatase 2A regulatory subunit B' [K11584]
Ppp2r5a (130874327): serine/threonine-protein phosphatase 2A regulatory subunit B' [K11584]
Ppp2r5b (130879406): serine/threonine-protein phosphatase 2A regulatory subunit B' [K11584]
Ppp2r5e (130882310): serine/threonine-protein phosphatase 2A regulatory subunit B' [K11584]
Ppp2r5c (130883011): serine/threonine-protein phosphatase 2A regulatory subunit B' [K11584]
Asah1 (130862660): acid ceramidase [K12348; EC 3.5.1.23]
Asah2 (130880309): neutral ceramidase [K12349; EC 3.5.1.23]
Smpd1 (130879534): sphingomyelin phosphodiesterase [K12350; EC 3.1.4.12]
Smpd2 (130865119): sphingomyelin phosphodiesterase 2 [K12351; EC 3.1.4.12]
Nos3 (130875673): nitric-oxide synthase, endothelial [K13242; EC 1.14.13.39]
Rock2 (130887689): Rho-associated protein kinase 2 [K17388; EC 2.7.11.39]
Prkce (130869922): novel protein kinase C epsilon type [K18050; EC 2.7.11.13]
Prkcz (130883393): atypical protein kinase C zeta type [K18952; EC 2.7.11.13]
Prkcb (130879156): classical protein kinase C beta type [K19662; EC 2.7.11.13]
Prkcg (130869888): classical protein kinase C gamma type [K19663; EC 2.7.11.13]
Cers6 (130864537): sphingoid base N-palmitoyltransferase [K23727; EC 2.3.1.291]
Cers5 (130889017): sphingoid base N-palmitoyltransferase [K23727; EC 2.3.1.291]
Cers4 (130872173): very-long-chain ceramide synthase [K24621; EC 2.3.1.297]
Cers2 (130890247): very-long-chain ceramide synthase [K24621; EC 2.3.1.297]
Cers3 (130865439): very-long-chain ceramide synthase / ultra-long-chain ceramide synthase [K24622; EC 2.3.1.297, 2.3.1.298]
Sptssb (130866087): serine palmitoyltransferase small subunit [K26384]
Sptssa (130882624): serine palmitoyltransferase small subunit [K26384]

The pathway described above: Sphingolipid signaling pathway - Chionomys nivalis (European snow vole)
KEGG pathway cnl04071
Class: Environmental Information Processing > Signal transduction

Sphingomyelin (SM) and its metabolic products are now known to have second messenger functions in a variety of cellular signaling pathways. Particularly, the sphingolipid metabolites, ceramide (Cer) and sphingosine-1-phosphate (S1P), have emerged as a new class of potent bioactive molecules. Ceramide can be generated de novo or by hydrolysis of membrane sphingomyelin by sphingomyelinase (SMase). Ceramide is subsequently metabolized by ceramidase to generate sphingosine (Sph) which in turn produces S1P through phosphorylation by sphingosine kinases 1 and 2 (SphK1, 2). Both ceramide and S1P regulate cellular responses to stress, with generally opposing effects. S1P functions as a growth and survival factor, acting as a ligand for a family of G protein-coupled receptors, whereas ceramide activates intrinsic and extrinsic apoptotic pathways through receptor-independent mechanisms.
